Organism: Magnolia biondii
Source: MapMan bin assignment (PLAZA 5.0)

Genes assigned to this bin (1):
- MBI17_g08343_MAGBIO

MapMan bin: Amino acid metabolism > biosynthesis > glutamate family > histidine > phosphoribosyl-formimino-AICAR-phosphate isomerase
Identifier: 4.1.1.2.4
Parent bin: Amino acid metabolism > biosynthesis > glutamate family > histidine
